Pathway: Butanoate metabolism - Hydrogenibacillus sp. N12
KEGG pathway hyi00650
Organism: Hydrogenibacillus sp. N12 (Prokaryotes > Bacteria > Bacilli > Hydrogenibacillus)
Genes are placed on KEGG's reference pathway by orthology. The organism may not use every step.
Class: Metabolism > Carbohydrate metabolism

Reactions
  Acetyl-CoA <=> Acetoacetyl-CoA. 2 Acetyl-CoA <=> CoA + Acetoacetyl-CoA (R00238, EC 2.3.1.9). Catalysed by acetyl-CoA C-acetyltransferase: K2M58_07190, K2M58_12205.
  (S)-3-Hydroxy-3-methylglutaryl-CoA => Acetoacetate + Acetyl-CoA. (S)-3-Hydroxy-3-methylglutaryl-CoA <=> Acetyl-CoA + Acetoacetate (R01360, EC 4.1.3.4). Catalysed by hydroxymethylglutaryl-CoA lyase: K2M58_07260, K2M58_11700.
  4-Aminobutanoate <=> Succinate semialdehyde. 4-Aminobutanoate + 2-Oxoglutarate <=> Succinate semialdehyde + L-Glutamate (R01648, EC 2.6.1.19). Catalysed by 4-aminobutyrate aminotransferase: K2M58_03905.
  Acetoacetate => Acetoacetyl-CoA. ATP + Acetoacetate + CoA <=> AMP + Diphosphate + Acetoacetyl-CoA (R01357, EC 6.2.1.16). Catalysed by acetoacetyl-CoA synthetase: K2M58_08230.
  Propan-2-ol <=> Acetone. Propan-2-ol + NAD+ <=> Acetone + NADH + H+ (R10703, EC 1.1.1.-). Catalysed by NAD+-dependent secondary alcohol dehydrogenase Adh1: K2M58_07400.
  Succinate <=> Fumarate. Quinone + Succinate <=> Hydroquinone + Fumarate (R02164, EC 1.3.5.1). Catalysed by succinate dehydrogenase flavoprotein subunit: sdhA (K2M58_08680); succinate dehydrogenase iron-sulfur subunit: sdhB (K2M58_08675); succinate dehydrogenase cytochrome b subunit: K2M58_08685.
  (R)-Malate <=> Pyruvate. (R)-Malate + NAD+ <=> Pyruvate + CO2 + NADH + H+ (R00215, EC 1.1.1.83). Catalysed by tartrate dehydrogenase/decarboxylase / D-malate dehydrogenase: K2M58_04730.
  Pyruvate => (S)-2-Acetolactate. (S)-2-Acetolactate + CO2 <=> 2 Pyruvate (R00226, EC 2.2.1.6). Catalysed by acetolactate synthase I/II/III large subunit: ilvB (K2M58_07585); acetolactate synthase I/III small subunit: ilvN (K2M58_07580).
  Pyruvate => Acetyl-CoA. 2 Reduced ferredoxin + Acetyl-CoA + CO2 + 2 H+ <=> 2 Oxidized ferredoxin + Pyruvate + CoA (R01196, EC 1.2.7.11). Catalysed by 2-oxoglutarate/2-oxoacid ferredoxin oxidoreductase subunit alpha: K2M58_04260, K2M58_11440; 2-oxoglutarate/2-oxoacid ferredoxin oxidoreductase subunit beta: K2M58_04265, K2M58_11435.
  Butanal => Butanoyl-CoA. Butanal + CoA + NAD+ <=> Butanoyl-CoA + NADH + H+ (R01172, EC 1.2.1.10). Catalysed by acetaldehyde dehydrogenase: K2M58_04695, K2M58_09715.
  Crotonoyl-CoA <=> (S)-3-Hydroxybutanoyl-CoA. (S)-3-Hydroxybutanoyl-CoA <=> Crotonoyl-CoA + H2O (R03026, EC 4.2.1.17). Catalysed by enoyl-CoA hydratase: K2M58_06265.
  (S)-3-Hydroxybutanoyl-CoA <=> Acetoacetyl-CoA. (S)-3-Hydroxybutanoyl-CoA + NAD+ <=> Acetoacetyl-CoA + NADH + H+ (R01975, EC 1.1.1.35). Catalysed by 3-hydroxyacyl-CoA dehydrogenase: K2M58_10865.
  (S)-3-Hydroxybutanoyl-CoA <=> Acetoacetyl-CoA. (S)-3-Hydroxybutanoyl-CoA + NADP+ <=> Acetoacetyl-CoA + NADPH + H+ (R01976, EC 1.1.1.157). Catalysed by 3-hydroxybutyryl-CoA dehydrogenase: K2M58_06250, K2M58_06255.
  (R)-3-Hydroxybutanoyl-CoA <=> Crotonoyl-CoA. (R)-3-Hydroxybutanoyl-CoA <=> Crotonoyl-CoA + H2O (R03027, EC 4.2.1.55). Catalysed by 3-hydroxybutyryl-CoA dehydratase: K2M58_07315.
  Succinyl-CoA <=> Succinate. Succinyl-CoA + Acetate <=> Acetyl-CoA + Succinate (R10343, EC 2.8.3.18). Catalysed by succinyl-CoA:acetate CoA-transferase: K2M58_01410.
